7,8-dihydroneopterin triphosphate biosynthesis in Varunaivibrio sulfuroxidans

Class: Cofactor biosynthesis. Proteins placed by automatic annotation (unreviewed entries).

Sub-pathway: 7,8-dihydroneopterin triphosphate from GTP
Step 1 of 1: GTP cyclohydrolase I (EC 3.5.4.16). Genes: folE (EDD55_101298, A0A4R3JI83)
  GTP + H2O = 7,8-dihydroneopterin 3'-triphosphate + formate + H(+) [RHEA:17473]
